Pyridoxal 5'-phosphate biosynthesis in Corynebacterium hiratae

Class: Cofactor biosynthesis. Proteins placed by automatic annotation (unreviewed entries).

Member: pyridoxal 5'-phosphate synthase (glutamine hydrolyzing) (EC 4.3.3.6). Genes: pdxS (FNY97_05185, A0A553G0B1)
  aldehydo-D-ribose 5-phosphate + D-glyceraldehyde 3-phosphate + L-glutamine = pyridoxal 5'-phosphate + L-glutamate + phosphate + 3 H2O + H(+) [RHEA:31507]
Member: pyridoxal 5'-phosphate synthase (glutamine hydrolyzing) (EC 4.3.3.6); glutaminase (EC 3.5.1.2). Genes: pdxT (FNY97_05190, A0A553G0C2)
  aldehydo-D-ribose 5-phosphate + D-glyceraldehyde 3-phosphate + L-glutamine = pyridoxal 5'-phosphate + L-glutamate + phosphate + 3 H2O + H(+) [RHEA:31507]
  L-glutamine + H2O = L-glutamate + NH4(+) [RHEA:15889]
